Protein lipoylation via endogenous pathway in Ottowia beijingensis

Class: Protein modification. Proteins placed by automatic annotation (unreviewed entries).

Sub-pathway: protein N(6)-(lipoyl)lysine from octanoyl-[acyl-carrier-protein]
Step 1 of 2: lipoyl(octanoyl) transferase (EC 2.3.1.181). Genes: lipB (H0I39_11310, A0A853IWQ8)
  octanoyl-[ACP] + L-lysyl-[protein] = N(6)-octanoyl-L-lysyl-[protein] + holo-[ACP] + H(+) [RHEA:17665]
Step 2 of 2: lipoyl synthase (EC 2.8.1.8). Genes: lipA (H0I39_11305, A0A853IP08)
  [[Fe-S] cluster scaffold protein carrying a second [4Fe-4S](2+) cluster] + N(6)-octanoyl-L-lysyl-[protein] + 2 oxidized [2Fe-2S]-[ferredoxin] + 2 S-adenosyl-L-methionine + 4 H(+) = [[Fe-S] cluster scaffold protein] + N(6)-[(R)-dihydrolipoyl]-L-lysyl-[protein] + 4 Fe(3+) + 2 hydrogen sulfide + 2 5'-deoxyadenosine + 2 L-methionine + 2 reduced [2Fe-2S]-[ferredoxin] [RHEA:16585]
